Organism: Aspergillus wentii DTO 134E9. Proteins placed by automatic annotation (unreviewed entries).

Other members. Genes: ASPWEDRAFT_38763 (A0A1L9RQE5)

Pathway: pyridoxal 5'-phosphate salvage (cofactor metabolism) in Aspergillus wentii DTO 134E9.
